Organism: Selaginella moellendorffii
Source: MapMan bin assignment (PLAZA 5.0)

DNA-dependent polymerase (Pol) complexes (25):
SMO142G0003, SMO201G0215, SMO367G1036, SMO200G0145, SMO174G0170, SMO171G0074, SMO145G0179, SMO137G0267, SMO358G0606, SMO351G0643, SMO364G0316, SMO228G0103, SMO304G0059, SMO174G0174, SMO203G0153, SMO163G0085, SMO367G0145, SMO358G0607, SMO012G0037, SMO358G0395, SMO146G0181, SMO145G0130, SMO137G0241, SMO340G0158, SMO143G0104

Polymerase I-dependent transcription (6):
SMO356G0429 SMO351G0555 SMO351G0206 SMO239G0039 SMO164G0247 SMO200G0149

Polymerase II-dependent transcription (131):
SMO004G0001, SMO009G0016, SMO057G0005, SMO114G0145, SMO115G0252, SMO115G0310, SMO115G0347, SMO116G0133, SMO116G0383, SMO116G0412, SMO117G0029, SMO117G0242, SMO118G0087, SMO118G0104, SMO118G0238, SMO118G0429, SMO118G0440, SMO118G0536, SMO119G0158, SMO119G0294, SMO119G0387, SMO119G0416, SMO134G0056, SMO134G0144, SMO137G0131,
SMO137G0201, SMO137G0321, SMO137G0375, SMO140G0017, SMO141G0040, SMO141G0065, SMO141G0142, SMO141G0192, SMO143G0120, SMO143G0189, SMO143G0289, SMO143G0294, SMO144G0169, SMO145G0098, SMO146G0066, SMO146G0138, SMO147G0024, SMO147G0347, SMO147G0395, SMO147G0396, SMO162G0003, SMO165G0084, SMO169G0005, SMO169G0007, SMO169G0010,
SMO170G0001, SMO170G0003, SMO170G0065, SMO172G0161, SMO174G0029, SMO174G0113, SMO196G0186, SMO196G0196, SMO196G0219, SMO197G0072, SMO200G0002, SMO200G0046, SMO200G0096, SMO200G0142, SMO200G0153, SMO200G0185, SMO200G0228, SMO202G0008, SMO203G0017, SMO203G0090, SMO223G0009, SMO223G0022, SMO228G0023, SMO236G0041, SMO236G0045,
SMO244G0035, SMO271G0092, SMO271G0158, SMO301G0010, SMO301G0053, SMO304G0131, SMO334G0135, SMO339G0009, SMO340G0091, SMO340G0157, SMO340G0161, SMO340G0177, SMO343G0151, SMO347G0324, SMO347G0440, SMO347G0616, SMO347G0643, SMO351G0230, SMO351G0506, SMO351G0648, SMO352G0087, SMO353G0032, SMO356G0228, SMO356G0316, SMO356G0704,
SMO356G0715, SMO356G0735, SMO357G0003, SMO358G0086, SMO358G0132, SMO358G0234, SMO358G0374, SMO358G0506, SMO358G0601, SMO358G0649, SMO358G0681, SMO358G0740, SMO361G0320, SMO361G0607, SMO361G0654, SMO364G0112, SMO364G0116, SMO364G0195, SMO364G0238, SMO364G0653, SMO364G0727, SMO364G0774, SMO365G0018, SMO367G0046, SMO367G0331,
SMO367G0376, SMO367G0544, SMO367G0881, SMO367G1055, SMO367G1118, SMO367G1244

Polymerase III-dependent transcription (17):
SMO116G0412 SMO117G0141 SMO119G0293 SMO143G0293 SMO164G0159 SMO196G0130 SMO196G0286 SMO203G0104 SMO203G0254 SMO236G0111 SMO276G0042 SMO293G0007 SMO293G0020 SMO347G0081 SMO351G0012 SMO361G0654 SMO367G0920

Transcriptional regulation (666):
SMO004G0022, SMO014G0043, SMO075G0003, SMO089G0005, SMO110G0007, SMO111G0021, SMO111G0056, SMO111G0078, SMO112G0004, SMO112G0017, SMO112G0058, SMO112G0105, SMO114G0017, SMO114G0020, SMO114G0031, SMO114G0034, SMO114G0074, SMO114G0075, SMO114G0100, SMO114G0102, SMO114G0111, SMO114G0128, SMO114G0130, SMO114G0141, SMO115G0009,
SMO115G0020, SMO115G0030, SMO115G0042, SMO115G0056, SMO115G0059, SMO115G0085, SMO115G0086, SMO115G0089, SMO115G0097, SMO115G0132, SMO115G0143, SMO115G0180, SMO115G0184, SMO115G0216, SMO115G0221, SMO115G0228, SMO115G0292, SMO115G0294, SMO115G0301, SMO115G0321, SMO116G0001, SMO116G0018, SMO116G0083, SMO116G0088, SMO116G0093,
SMO116G0200, SMO116G0270, SMO116G0271, SMO116G0382, SMO116G0396, SMO116G0407, SMO116G0432, SMO116G0482, SMO116G0496, SMO117G0024, SMO117G0054, SMO117G0079, SMO117G0143, SMO117G0149, SMO117G0152, SMO117G0172, SMO117G0200, SMO117G0204, SMO117G0214, SMO117G0220, SMO117G0300, SMO117G0329, SMO118G0015, SMO118G0030, SMO118G0037,
SMO118G0058, SMO118G0074, SMO118G0113, SMO118G0114, SMO118G0142, SMO118G0158, SMO118G0183, SMO118G0236, SMO118G0243, SMO118G0245, SMO118G0284, SMO118G0320, SMO118G0328, SMO118G0350, SMO118G0376, SMO118G0426, SMO118G0460, SMO118G0473, SMO118G0505, SMO118G0512, SMO118G0544, SMO119G0037, SMO119G0112, SMO119G0152, SMO119G0200,
SMO119G0219, SMO119G0243, SMO119G0382, SMO119G0418, SMO119G0425, SMO119G0493, SMO133G0001, SMO133G0007, SMO134G0042, SMO134G0073, SMO134G0174, SMO134G0178, SMO134G0244, SMO137G0108, SMO137G0125, SMO137G0139, SMO137G0168, SMO137G0186, SMO137G0216, SMO137G0218, SMO137G0249, SMO137G0279, SMO137G0297, SMO137G0305, SMO137G0327,
SMO137G0339, SMO139G0051, SMO139G0129, SMO141G0043, SMO141G0051, SMO141G0071, SMO141G0081, SMO141G0083, SMO141G0089, SMO141G0155, SMO141G0220, SMO141G0221, SMO141G0227, SMO141G0278, SMO141G0305, SMO142G0052, SMO142G0059, SMO142G0065, SMO143G0017, SMO143G0040, SMO143G0082, SMO143G0086, SMO143G0129, SMO143G0135, SMO143G0156,
SMO143G0157, SMO143G0182, SMO143G0207, SMO143G0222, SMO143G0256, SMO143G0273, SMO144G0013, SMO144G0037, SMO144G0060, SMO144G0080, SMO144G0099, SMO144G0100, SMO144G0112, SMO144G0127, SMO144G0137, SMO144G0153, SMO144G0161, SMO144G0179, SMO144G0186, SMO144G0207, SMO145G0016, SMO145G0049, SMO145G0069, SMO145G0081, SMO145G0147,
SMO145G0159, SMO145G0160, SMO145G0176, SMO145G0197, SMO145G0217, SMO145G0229, SMO145G0267, SMO146G0053, SMO146G0070, SMO146G0082, SMO146G0111, SMO146G0131, SMO146G0158, SMO146G0159, SMO146G0202, SMO146G0223, SMO146G0224, SMO146G0267, SMO146G0284, SMO146G0352, SMO146G0389, SMO147G0089, SMO147G0117, SMO147G0123, SMO147G0126,
SMO147G0142, SMO147G0161, SMO147G0171, SMO147G0203, SMO147G0303, SMO147G0320, SMO147G0357, SMO147G0412, SMO153G0002, SMO157G0009, SMO163G0049, SMO163G0087, SMO164G0044, SMO164G0054, SMO164G0064, SMO164G0077, SMO164G0091, SMO164G0092, SMO164G0184, SMO164G0251, SMO164G0262, SMO165G0002, SMO165G0021, SMO165G0041, SMO165G0051,
SMO165G0062, SMO165G0109, SMO165G0164, SMO165G0177, SMO165G0178, SMO166G0004, SMO166G0064, SMO167G0002, SMO169G0003, SMO169G0032, SMO169G0038, SMO169G0054, SMO169G0089, SMO169G0113, SMO169G0169, SMO169G0174, SMO169G0233, SMO169G0246, SMO169G0283, SMO169G0312, SMO170G0028, SMO171G0049, SMO171G0050, SMO171G0053, SMO171G0074,
SMO171G0085, SMO171G0088, SMO171G0111, SMO171G0123, SMO171G0128, SMO171G0142, SMO172G0031, SMO172G0037, SMO172G0054, SMO172G0067, SMO172G0111, SMO172G0126, SMO172G0209, SMO174G0066, SMO174G0074, SMO174G0089, SMO174G0142, SMO174G0153, SMO174G0172, SMO174G0224, SMO174G0245, SMO174G0250, SMO174G0263, SMO176G0003, SMO181G0008,
SMO181G0015, SMO181G0018, SMO181G0027, SMO184G0011, SMO194G0050, SMO196G0010, SMO196G0023, SMO196G0038, SMO196G0049, SMO196G0086, SMO196G0093, SMO196G0098, SMO196G0171, SMO196G0173, SMO196G0206, SMO196G0215, SMO197G0013, SMO197G0031, SMO197G0047, SMO198G0012, SMO198G0041, SMO198G0058, SMO198G0084, SMO199G0056, SMO200G0032,
SMO200G0079, SMO200G0112, SMO200G0130, SMO200G0147, SMO200G0152, SMO200G0199, SMO200G0227, SMO201G0001, SMO201G0003, SMO201G0091, SMO201G0154, SMO201G0185, SMO201G0220, SMO202G0012, SMO202G0016, SMO202G0071, SMO202G0077, SMO203G0009, SMO203G0034, SMO203G0036, SMO203G0098, SMO203G0160, SMO203G0168, SMO203G0233, SMO203G0264,
SMO209G0002, SMO220G0004, SMO223G0041, SMO228G0015, SMO228G0041, SMO228G0043, SMO228G0046, SMO228G0078, SMO228G0087, SMO228G0110, SMO228G0114, SMO228G0135, SMO228G0197, SMO230G0009, SMO230G0013, SMO230G0026, SMO230G0037, SMO230G0041, SMO230G0062, SMO231G0032, SMO232G0010, SMO232G0040, SMO232G0069, SMO232G0077, SMO232G0131,
SMO236G0051, SMO236G0096, SMO238G0018, SMO238G0037, SMO238G0038, SMO239G0006, SMO239G0008, SMO239G0057, SMO239G0078, SMO239G0086, SMO239G0124, SMO239G0128, SMO239G0177, SMO240G0034, SMO240G0043, SMO244G0077, SMO244G0099, SMO244G0101, SMO245G0002, SMO245G0009, SMO245G0015, SMO245G0020, SMO245G0024, SMO252G0011, SMO254G0013,
SMO254G0020, SMO259G0029, SMO265G0004, SMO265G0014, SMO266G0017, SMO266G0043, SMO266G0072, SMO266G0108, SMO269G0014, SMO270G0033, SMO270G0069, SMO270G0097, SMO271G0020, SMO271G0105, SMO271G0139, SMO271G0144, SMO271G0150, SMO273G0018, SMO273G0021, SMO274G0033, SMO293G0009, SMO298G0034, SMO301G0030, SMO301G0044, SMO304G0020,
SMO304G0060, SMO304G0116, SMO304G0128, SMO306G0046, SMO307G0036, SMO308G0020, SMO329G0050, SMO329G0064, SMO329G0085, SMO331G0013, SMO331G0041, SMO331G0071, SMO332G0009, SMO332G0040, SMO335G0014, SMO337G0068, SMO339G0025, SMO340G0023, SMO340G0045, SMO340G0048, SMO340G0086, SMO340G0095, SMO340G0116, SMO340G0138, SMO340G0153,
SMO340G0204, SMO340G0212, SMO340G0250, SMO340G0260, SMO341G0003, SMO343G0093, SMO343G0095, SMO343G0098, SMO343G0116, SMO343G0120, SMO347G0003, SMO347G0050, SMO347G0063, SMO347G0082, SMO347G0087, SMO347G0123, SMO347G0135, SMO347G0146, SMO347G0183, SMO347G0254, SMO347G0264, SMO347G0274, SMO347G0308, SMO347G0378, SMO347G0530,
SMO347G0570, SMO347G0645, SMO348G0038, SMO348G0046, SMO348G0054, SMO351G0016, SMO351G0028, SMO351G0060, SMO351G0123, SMO351G0149, SMO351G0227, SMO351G0249, SMO351G0280, SMO351G0338, SMO351G0354, SMO351G0383, SMO351G0386, SMO351G0421, SMO351G0476, SMO351G0478, SMO351G0489, SMO351G0498, SMO351G0500, SMO351G0504, SMO351G0519,
SMO351G0524, SMO351G0544, SMO351G0545, SMO351G0579, SMO351G0599, SMO351G0665, SMO352G0058, SMO353G0031, SMO353G0044, SMO353G0112, SMO353G0127, SMO353G0132, SMO353G0151, SMO353G0192, SMO353G0196, SMO353G0207, SMO353G0259, SMO353G0301, SMO353G0309, SMO353G0337, SMO353G0355, SMO353G0357, SMO353G0388, SMO356G0029, SMO356G0064,
SMO356G0073, SMO356G0105, SMO356G0120, SMO356G0168, SMO356G0172, SMO356G0184, SMO356G0189, SMO356G0190, SMO356G0193, SMO356G0236, SMO356G0270, SMO356G0299, SMO356G0362, SMO356G0445, SMO356G0446, SMO356G0460, SMO356G0471, SMO356G0502, SMO356G0505, SMO356G0566, SMO356G0616, SMO356G0650, SMO356G0684, SMO356G0690, SMO356G0700,
SMO356G0708, SMO356G0742, SMO358G0001, SMO358G0008, SMO358G0033, SMO358G0089, SMO358G0093, SMO358G0098, SMO358G0127, SMO358G0185, SMO358G0261, SMO358G0272, SMO358G0285, SMO358G0316, SMO358G0343, SMO358G0344, SMO358G0357, SMO358G0358, SMO358G0390, SMO358G0437, SMO358G0447, SMO358G0463, SMO358G0465, SMO358G0494, SMO358G0514,
SMO358G0523, SMO358G0555, SMO358G0662, SMO358G0689, SMO361G0011, SMO361G0035, SMO361G0207, SMO361G0262, SMO361G0269, SMO361G0285, SMO361G0317, SMO361G0328, SMO361G0349, SMO361G0361, SMO361G0372, SMO361G0382, SMO361G0399, SMO361G0400, SMO361G0441, SMO361G0452, SMO361G0521, SMO361G0531, SMO361G0564, SMO361G0585, SMO361G0701,
SMO361G0730, SMO361G0763, SMO361G0774, SMO361G0800, SMO361G0815, SMO361G0825, SMO364G0028, SMO364G0059, SMO364G0060, SMO364G0077, SMO364G0087, SMO364G0162, SMO364G0167, SMO364G0177, SMO364G0230, SMO364G0291, SMO364G0323, SMO364G0328, SMO364G0368, SMO364G0431, SMO364G0443, SMO364G0494, SMO364G0511, SMO364G0545, SMO364G0552,
SMO364G0582, SMO364G0641, SMO364G0655, SMO364G0680, SMO364G0763, SMO364G0776, SMO364G0785, SMO364G0801, SMO364G0808, SMO364G0810, SMO364G0911, SMO364G0938, SMO364G0952, SMO365G0027, SMO365G0038, SMO365G0066, SMO367G0009, SMO367G0011, SMO367G0015, SMO367G0040, SMO367G0095, SMO367G0104, SMO367G0184, SMO367G0255, SMO367G0268,
SMO367G0294, SMO367G0315, SMO367G0322, SMO367G0334, SMO367G0446, SMO367G0447, SMO367G0448, SMO367G0504, SMO367G0518, SMO367G0526, SMO367G0533, SMO367G0542, SMO367G0570, SMO367G0605, SMO367G0639, SMO367G0643, SMO367G0683, SMO367G0735, SMO367G0773, SMO367G0838, SMO367G0846, SMO367G0879, SMO367G0900, SMO367G0909, SMO367G0941,
SMO367G0944, SMO367G0960, SMO367G0980, SMO367G0995, SMO367G0998, SMO367G1030, SMO367G1066, SMO367G1085, SMO367G1095, SMO367G1152, SMO367G1227, SMO367G1235, SMO367G1239, SMO367G1241, SMO367G1249, SMO367G1296

Organelle machinery (37):
SMO086G0013, SMO086G0025, SMO086G0059, SMO115G0257, SMO116G0319, SMO117G0206, SMO137G0344, SMO139G0112, SMO145G0221, SMO146G0302, SMO146G0323, SMO147G0132, SMO161G0001, SMO164G0023, SMO168G0001, SMO169G0277, SMO200G0110, SMO200G0124, SMO200G0243, SMO209G0012, SMO232G0021, SMO331G0022, SMO343G0065, SMO347G0092, SMO347G0224,
SMO353G0114, SMO353G0202, SMO356G0335, SMO356G0597, SMO358G0076, SMO358G0083, SMO364G0358, SMO364G0854, SMO367G0033, SMO367G1011, SMO367G1266, SMO367G1270

MapMan bin: RNA biosynthesis
Identifier: 15
Child terms with annotated genes: RNA biosynthesis > DNA-dependent RNA polymerase (Pol) complexes (25); RNA biosynthesis > RNA polymerase I-dependent transcription (6); RNA biosynthesis > RNA polymerase II-dependent transcription (131); RNA biosynthesis > RNA polymerase III-dependent transcription (17); RNA biosynthesis > transcriptional regulation (666); RNA biosynthesis > organelle machinery (37)
